Cell division > cell cycle organisation > chromatin condensation > condensin I/II complex > condensin-II-specific components > component CAP-G2
Beta vulgaris subsp. vulgaris, MapMan bin assignment (MapMan store resource 534)

Identifier: 13.2.2.1.4.2
Parent bin: Cell division > cell cycle organisation > chromatin condensation > condensin I/II complex > condensin-II-specific components

Genes assigned to this bin (1):
- bv6_128120_yfds
